Path2Models BMID000000141901: Phenylpropanoid biosynthesis
Organism: Cupriavidus pinatubonensis (strain JMP134 / LMG 1197)
4 reactions and 4 genes.
The model assigns no subsystems; reactions are grouped by the KEGG pathway of their KEGG reaction, so a group may be only a fragment of its pathway. Arrows are two-way because the pipeline did not curate directions.

reaction | equation | compartment | EC | gene rule | PMID
Donor:hydrogen-peroxide oxidoreductase | 4-hydroxycinnamyl alcohol <-> p-hydroxyphenyl lignin | intracellular | 1.11.1.21, 1.11.1.7 | Reut_A1635 or Reut_A1741 | -
Donor:hydrogen-peroxide oxidoreductase | coniferol <-> guaiacyl lignin | intracellular | 1.11.1.21, 1.11.1.7 | Reut_A1635 or Reut_A1741 | -
Donor:hydrogen-peroxide oxidoreductase | sinapyl alcohol <-> syringal lignin | intracellular | 1.11.1.21, 1.11.1.7 | Reut_A1635 or Reut_A1741 | -
Ferulate:CoA ligase (AMP-forming) | diphosphate(3-) + AMP + feruloyl-CoA <-> CoA + ATP + ferulate | intracellular | 6.2.1.12, 6.2.1.34 | MetaCyc_GIW3_4241_MONOMER or MetaCyc_GIW3_4944_MONOMER | -

Genes: Reut_A1635, Reut_A1741, MetaCyc_GIW3_4241_MONOMER, MetaCyc_GIW3_4944_MONOMER